Organism: Haloarcula rubripromontorii. Proteins placed by automatic annotation (unreviewed entries).

Sub-pathway: N-formimidoyl-L-glutamate from L-histidine
Step 1 of 3: histidine ammonia-lyase (EC 4.3.1.3). Genes: AMS69_07825 (A0A0M9ALB9)
  L-histidine = trans-urocanate + NH4(+) [RHEA:21232]
Step 2 of 3: urocanate hydratase (EC 4.2.1.49). Genes: hutU (AMS69_07840, A0A0M9AMQ5)
  4-imidazolone-5-propanoate = trans-urocanate + H2O [RHEA:13101]
Step 3 of 3: imidazolonepropionase (EC 3.5.2.7). Genes: hutI (AMS69_07830, A0A0M9AKD6)
  4-imidazolone-5-propanoate + H2O = N-formimidoyl-L-glutamate [RHEA:23660]

Pathway: L-histidine degradation into L-glutamate (amino-acid degradation) in Haloarcula rubripromontorii.
